# Type II diabetes mellitus - Panthera uncia (snow leopard)
KEGG pathway puc04930
Organism: Panthera uncia (snow leopard) (Eukaryotes > Animals > Mammals > Carnivora)
Genes are placed on KEGG's reference pathway by orthology. The organism may not use every step.
Class: Human Diseases > Endocrine and metabolic disease

Interactions and regulation (reference wiring, genes placed by orthology):
* ADIPOQ acts indirectly on SLC2A4.
* INS activates INSR.
* INSR activates IRS1 and IRS1 group (IRS1, IRS2, IRS4, 125928238 [IRS3]).
* INSR acts indirectly on MAPK1/MAPK3.
* IRS1 group activates PIK3CD group (PIK3CD, PIK3CB, PIK3CA, PIK3R3, PIK3R2, PIK3R1).
* PIK3CD group acts indirectly on SLC2A4, MTOR and PRKCZ.
* PRKCZ inhibits IRS1 group by phosphorylation.
* MTOR inhibits IRS1 group by phosphorylation.
* IRS1 activates PIK3CD group.
* MAPK1/MAPK3 acts indirectly on IRS1 group.
* TNF acts indirectly on IKBKB, MAPK8 group (MAPK8, MAPK9, 125916877 [JNK], 125917114 [JNK]) and MTOR.
* MAPK8 group inhibits IRS1 group by phosphorylation.
* MAPK8 group is linked to Fatty acid (relation type not given).
* IKBKB inhibits IRS1 group by phosphorylation.
* IKBKB is linked to Fatty acid (relation type not given).
* SOCS1 group (SOCS1, SOCS2, SOCS3, SOCS4) inhibits IRS1 group and INSR.
* PRKCE/PRKCD inhibits IRS1 group by phosphorylation.
* PRKCE/PRKCD is linked to D-Glucose (relation type not given).
* PDX1 induces expression of INS.
* ABCC8 is linked to ATP (relation type not given).
* ABCC8 acts indirectly on CACNA1A/CACNA1C/CACNA1E.
* CACNA1A/CACNA1C/CACNA1E is linked to INS via Calcium cation.
* KCNJ11 is linked to ATP and Potassium cation (relation type not given).
* KCNJ11 acts indirectly on CACNA1A/CACNA1C/CACNA1E.
* SLC2A2 is linked to D-Glucose (relation type not given).
* HK1 group (HK1, HKDC1, HK3, HK2, GCK) is linked to D-Glucose (relation type not given).
* HK1 group acts indirectly on PKM/PKLR.
* PKM/PKLR is linked to Pyruvate (relation type not given).

Genes:
* HK1 (125932691): hexokinase-1 isoform X1 [K00844; EC 2.7.1.1]
* HKDC1 (125932692): hexokinase HKDC1 [K00844; EC 2.7.1.1]
* HK3 (125934987): hexokinase-3 [K00844; EC 2.7.1.1]
* HK2 (125937148): hexokinase-2 [K00844; EC 2.7.1.1]
* PKM (125908932): pyruvate kinase PKM isoform X1 [K00873; EC 2.7.1.40]
* PIK3CD (125913143): LOW QUALITY PROTEIN: phosphatidylinositol 4,5-bisphosphate 3-kinase catalytic subunit delta isoform [K00922; EC 2.7.1.153]
* PIK3CB (125921289): phosphatidylinositol 4,5-bisphosphate 3-kinase catalytic subunit beta isoform isoform X1 [K00922; EC 2.7.1.153]
* PIK3CA (125921850): phosphatidylinositol 4,5-bisphosphate 3-kinase catalytic subunit alpha isoform [K00922; EC 2.7.1.153]
* PIK3R3 (125913493): phosphatidylinositol 3-kinase regulatory subunit gamma isoform X1 [K02649]
* PIK3R2 (125929237): phosphatidylinositol 3-kinase regulatory subunit beta isoform X1 [K02649]
* PIK3R1 (125935698): phosphatidylinositol 3-kinase regulatory subunit alpha isoform X1 [K02649]
* TNF (125938466): tumor necrosis factor [K03156]
* CACNA1A (125928736): voltage-dependent calcium channel P/Q type alpha-1A [K04344]
* MAPK1 (125914884): mitogen-activated protein kinase 1 isoform X1 [K04371; EC 2.7.11.24]
* MAPK3 (125928028): mitogen-activated protein kinase 3 isoform X1 [K04371; EC 2.7.11.24]
* 125916877: mitogen-activated protein kinase 10-like [K04440; EC 2.7.11.24]
* 125917114: mitogen-activated protein kinase 10 [K04440; EC 2.7.11.24]
* MAPK8 (125933328): mitogen-activated protein kinase 8 isoform X1 [K04440; EC 2.7.11.24]
* MAPK9 (125935352): mitogen-activated protein kinase 9 isoform X1 [K04440; EC 2.7.11.24]
* INS (125911602): insulin [K04526]
* INSR (125928720): insulin receptor [K04527; EC 2.7.10.1]
* SOCS1 (125927882): suppressor of cytokine signaling 1 [K04694]
* SOCS2 (125919424): suppressor of cytokine signaling 2 [K04695]
* SOCS3 (125926301): suppressor of cytokine signaling 3 [K04696]
* SOCS4 (125909485): suppressor of cytokine signaling 4 [K04697]
* CACNA1C (125920056): voltage-dependent calcium channel L type alpha-1C [K04850]
* CACNA1E (125925788): voltage-dependent calcium channel R type alpha-1E [K04852]
* KCNJ11 (125913193): potassium inwardly-rectifying channel subfamily J member 11 [K05004]
* ABCC8 (125913358): ATP-binding cassette subfamily C (CFTR/MRP) member 8 [K05032]
* PRKCD (125929472): protein kinase C delta type [K06068; EC 2.7.11.13]
* IRS2 (125933954): insulin receptor substrate 2 [K07187]
* SLC2A4 (125926175): MFS transporter, SP family, solute carrier family 2 (facilitated glucose transporter), member 4 [K07191]
* MTOR (125913121): serine/threonine-protein kinase mTOR [K07203; EC 2.7.11.1]
* IKBKB (125923306): inhibitor of nuclear factor kappa-B kinase subunit beta isoform X1 [K07209; EC 2.7.11.10]
* ADIPOQ (125921834): adiponectin [K07296]
* SLC2A2 (125921604): solute carrier family 2, facilitated glucose transporter member 2 [K07593]
* PDX1 (125934074): pancreas/duodenum homeobox protein 1 [K07594]
* PKLR (125925711): pyruvate kinase PKLR isoform X1 [K12406; EC 2.7.1.40]
* GCK (125929733): hexokinase-4 [K12407; EC 2.7.1.2]
* IRS1 (125911117): insulin receptor substrate 1 [K16172]
* 125928238: insulin receptor substrate 3 [K17445]
* IRS4 (125931893): insulin receptor substrate 4 [K17446]
* PRKCE (125936002): protein kinase C epsilon type [K18050; EC 2.7.11.13]
* PRKCZ (125913204): protein kinase C zeta type isoform X1 [K18952; EC 2.7.11.13]
